glycine degradation

Organism: Helianthus annuus
Source: SunflowerCyc enzyme list, placed on PMN pathways by enzyme name (computationally predicted pathway/genome database)

Identifier: PWY0-1608
Pathway class: Glycine Degradation
Evidence in the reference record: experimental

Steps:
1. glycine + a tetrahydrofolate + NAD+ => a 5,10-methylenetetrahydrofolate + ammonium + CO2 + NADH (EC 1.4.1.27; GCVMULTI-RXN)
   enzyme: gcv system, encoded by HanXRQChr14g0447441, HanXRQChr02g0033071
2. glycine + a 5,10-methylenetetrahydrofolate + H2O <=> L-serine + a tetrahydrofolate (EC 2.1.2.1; GLYOHMETRANS-RXN)
   enzyme: 5,10-methylenetetrahydrofolate:glycine hydroxymethyltransferase, encoded by HanXRQChr16g0511981, HanXRQChr05g0163671, HanXRQChr14g0436381, HanXRQChr14g0455201, HanXRQChr01g0002211, HanXRQChr17g0548331, HanXRQChr06g0181221, HanXRQChr15g0485781, HanXRQChr15g0475391, HanXRQChr11g0324441, HanXRQChr10g0298111
3. L-serine => pyruvate + ammonium (EC 4.3.1.17; 4.3.1.17-RXN)
   enzyme: L-serine deaminase, encoded by HanXRQChr04g0110451, HanXRQChr06g0165801, HanXRQChr15g0469751, HanXRQChr15g0469471, HanXRQChr15g0469581, HanXRQChr15g0469761, HanXRQChr15g0469781, HanXRQChr15g0469611, HanXRQChr15g0469591, HanXRQChr15g0469621, HanXRQChr15g0469791, HanXRQChr15g0469631, HanXRQChr15g0469571, HanXRQChr15g0469771, HanXRQChr15g0469451, HanXRQChr15g0469461, HanXRQChr02g0046401

Genes (30): HanXRQChr14g0447441, HanXRQChr02g0033071, HanXRQChr16g0511981, HanXRQChr05g0163671, HanXRQChr14g0436381, HanXRQChr14g0455201, HanXRQChr01g0002211, HanXRQChr17g0548331, HanXRQChr06g0181221, HanXRQChr15g0485781, HanXRQChr15g0475391, HanXRQChr11g0324441, HanXRQChr10g0298111, HanXRQChr04g0110451, HanXRQChr06g0165801, HanXRQChr15g0469751, HanXRQChr15g0469471, HanXRQChr15g0469581, HanXRQChr15g0469761, HanXRQChr15g0469781, HanXRQChr15g0469611, HanXRQChr15g0469591, HanXRQChr15g0469621, HanXRQChr15g0469791, HanXRQChr15g0469631, HanXRQChr15g0469571, HanXRQChr15g0469771, HanXRQChr15g0469451, HanXRQChr15g0469461, HanXRQChr02g0046401
